MapMan bin: Solute transport > carrier-mediated transport > CPA superfamily > CPA-2 family > proton:potassium cation antiporter (KEA)
Species: Hordeum vulgare
Database: MapMan bin assignment (PLAZA 5.0)
Identifier: 24.2.8.2.2
Parent bin: Solute transport > carrier-mediated transport > CPA superfamily > CPA-2 family

Genes assigned to this bin (4):
Horvu_MOREX_7H01G513500 Horvu_MOREX_5H01G038200 Horvu_MOREX_2H01G776900 Horvu_MOREX_4H01G491400
